Organism: Homo sapiens

Predicted complexes listed under this subunit:
1. [this subunit], ZBTB47 [hu.MAP3]
2. [this subunit], ZNF701, ZBTB47 [hu.MAP3]

Subunit: ZBTB41